# O-Antigen repeat unit biosynthesis - Nocardioides aromaticivorans
KEGG pathway naro00542
Organism: Nocardioides aromaticivorans (Prokaryotes > Bacteria > Actinomycetota > Nocardioides)
The steps and any description are KEGG's general ones. This genome's genes are matched to them by orthology.
Class: Metabolism > Glycan biosynthesis and metabolism

O-antigen is a repetitive glycan polymer synthesized as the most variable part in the lipopolysaccharide (LPS) biosynthesis (map00541). Structural diversity of O-antigen repeat units results from genetic diversity as summarized here for completely sequenced Escherichia coli genomes, many of which are for pathogenic strains.

Genes
CFH99_09870: undecaprenyl-phosphate alpha-N-acetylglucosaminyl 1-phosphate transferase [K02851; EC 2.7.8.33, 2.7.8.35]
